Target: Hsd17b2
Organism: Mus musculus (translated from human by orthology)
Evidence: text mining, prediction, high-throughput screens or automatic expansion of pathway diagrams; not curated as such by hand
Identifier: P51658
Protein name: Estradiol 17-beta-dehydrogenase 2

Text-mined or predicted regulation:
- Transcription factors without a cited paper, each regulates transcription of Hsd17b2: Cebpa [PAZAR, ReMap, DoRothEA confidence B]; Cebpb, Ep300, Fos, Gata2, Hdac2, Jun, Max, Usf1 [ENCODE-distal]; Ctcf, Egr1, Esr1, Sox2, Stat1 [PAZAR, DoRothEA confidence D]; Foxa1 [ENCODE-proximal, PAZAR, DoRothEA confidence D]; Hnf4a [ARACNe-GTEx, PAZAR, ReMap, DoRothEA confidence B]; Hnf4g [ARACNe-GTEx, ReMap, DoRothEA confidence C]; Nr2f6, Prox1 [ReMap, DoRothEA confidence D]; Pgr [RegNetwork, TRED, DoRothEA confidence D]